# Lipid metabolism > fatty acid biosynthesis > endoplasmic reticulum-localized fatty acid elongase (FAE) system > fatty acid elongation complex > condensing enzyme activities

Organism: Zea mays
Source: MapMan bin assignment (PLAZA 5.0)

Lipid metabolism > fatty acid biosynthesis > endoplasmic reticulum-localized fatty acid elongase (FAE) system > fatty acid elongation complex > condensing enzyme activities > 3-ketoacyl-CoA synthase (KCS) (24):
LOC100191595, LOC100191621, LOC100191738, LOC100191907, LOC100272813, LOC100281769, LOC100281789, LOC100281878, LOC100282655, LOC100283031, LOC100283095, LOC100285225, LOC100285592, LOC100286157, LOC100382638, LOC100501504, LOC100501899, LOC103626218, LOC103630762, LOC103633519, LOC103655094, LOC542018, Zm00001eb004760, Zm00001eb379940

Lipid metabolism > fatty acid biosynthesis > endoplasmic reticulum-localized fatty acid elongase (FAE) system > fatty acid elongation complex > condensing enzyme activities > condensing enzyme (ELO) (2):
LOC100281858, LOC103643861

Identifier: 5.1.6.1.4
Parent bin: Lipid metabolism > fatty acid biosynthesis > endoplasmic reticulum-localized fatty acid elongase (FAE) system > fatty acid elongation complex
Child terms with annotated genes: Lipid metabolism > fatty acid biosynthesis > endoplasmic reticulum-localized fatty acid elongase (FAE) system > fatty acid elongation complex > condensing enzyme activities > 3-ketoacyl-CoA synthase (KCS) (24); Lipid metabolism > fatty acid biosynthesis > endoplasmic reticulum-localized fatty acid elongase (FAE) system > fatty acid elongation complex > condensing enzyme activities > condensing enzyme (ELO) (2)
